Glutamate metabolism in Wenxinia marina DSM 24838
Subsystem of EMBL GEMs Wenxinia marina DSM 24838, a genome-scale metabolic model of Wenxinia marina DSM 24838. It holds 5 reactions and 7 genes.
The model file names no subsystems; reactions are grouped by the subsystem or pathway that their identifiers have in BiGG, VMH, KEGG or MetaCyc, so a group may be only a fragment of its pathway.

- L-Glutamine + H2O → L-Glutamate + Ammonium in the periplasm. Glutaminase (EC 6.3.5.5), encoded by WP_018304339.1.
- ATP + L-Glutamate + Ammonium → ADP + L-Glutamine + H+ + Phosphate in the cytosol. Glutamine synthetase (EC 6.3.1.2), encoded by WP_018301591.1 or WP_018302323.1.
- 2-Oxoglutarate + L-Glutamine + H+ + NADPH → 2 L-Glutamate + NADP+ in the cytosol. Glutamate synthase (NADPH) (EC 1.4.1.13), encoded by WP_018304469.1 and WP_026198591.1.
- L-Glutamate + H2O + NAD+ → 2-Oxoglutarate + H+ + NADH + Ammonium in the cytosol. Glutamate dehydrogenase  NAD (EC 1.4.1.4), encoded by WP_018301790.1.
- L-Glutamate + H2O + NADP+ ⇌ 2-Oxoglutarate + H+ + NADPH + Ammonium in the cytosol. Glutamate dehydrogenase (NADP) (EC 1.4.1.4), encoded by WP_081617079.1.

Genes: WP_018301591.1, WP_018302323.1, WP_018301790.1, WP_081617079.1, WP_018304339.1, WP_018304469.1, WP_026198591.1